# 30167.t000005 targets

Organism: Ricinus communis
Source: PlantRegMap
Method: promoter motif matches that lie in conserved elements or pass the FunTFBS conservation filter

Targets with a functional binding site (FunTFBS) (27):
27506.t000001, 28470.t000018, 29176.t000001, 29610.t000019, 29647.t000092, 29648.t000015, 29700.t000017, 29703.t000025, 29732.t000009, 29820.t000056, 29827.t000012, 29838.t000082, 29848.t000013, 30039.t000014, 30076.t000125, 30128.t000179, 30128.t000199, 30131.t000290, 30136.t000007, 30138.t000005, 30147.t000717, 30170.t000172, 30170.t000246, 30174.t000433, 30190.t000550,
30190.t000559, 30204.t000038

Targets with a motif in a conserved element (128):
27516.t000002, 27574.t000013, 27732.t000001, 27732.t000002, 27964.t000024, 28102.t000003, 28152.t000011, 28180.t000017, 28193.t000013, 28429.t000003, 28458.t000001, 28565.t000009, 28623.t000010, 28629.t000001, 28827.t000008, 28833.t000004, 28842.t000052, 29188.t000002, 29333.t000042, 29439.t000006, 29584.t000001, 29589.t000046, 29598.t000024, 29647.t000104, 29648.t000054,
29648.t000083, 29661.t000029, 29666.t000033, 29666.t000034, 29673.t000005, 29680.t000017, 29682.t000033, 29687.t000005, 29691.t000009, 29692.t000013, 29703.t000079, 29705.t000025, 29705.t000026, 29709.t000012, 29709.t000038, 29729.t000045, 29729.t000066, 29736.t000110, 29737.t000061, 29738.t000052, 29739.t000160, 29756.t000001, 29762.t000030, 29764.t000025, 29773.t000004,
29776.t000001, 29788.t000002, 29813.t000080, 29813.t000081, 29820.t000015, 29822.t000047, 29822.t000115, 29825.t000016, 29836.t000012, 29844.t000191, 29848.t000122, 29848.t000125, 29851.t000113, 29883.t000050, 29889.t000078, 29889.t000141, 29904.t000033, 29908.t000055, 29908.t000132, 29912.t000241, 29912.t000252, 29922.t000002, 29927.t000007, 29930.t000025, 29938.t000008,
29948.t000027, 29950.t000004, 29950.t000008, 29950.t000013, 29965.t000002, 29968.t000032, 29970.t000004, 29981.t000006, 29983.t000116, 29991.t000040, 30000.t000014, 30005.t000048, 30008.t000015, 30008.t000030, 30014.t000010, 30027.t000042, 30027.t000045, 30028.t000010, 30068.t000155, 30075.t000003, 30076.t000031, 30076.t000189, 30078.t000081, 30078.t000132, 30098.t000030,
30099.t000041, 30128.t000182, 30131.t000196, 30138.t000139, 30138.t000141, 30146.t000058, 30147.t000265, 30147.t000485, 30147.t000672, 30147.t000714, 30169.t000007, 30169.t000239, 30169.t000258, 30169.t000292, 30170.t000260, 30170.t000573, 30170.t000706, 30174.t000021, 30174.t000521, 30174.t000524, 30174.t000528, 30185.t000008, 30190.t000159, 30190.t000213, 30190.t000228,
30190.t000542, 30190.t000561, 30200.t000001
